N(7)-methylguanine-tRNA biosynthesis in Flavobacterium johnsoniae

Class: tRNA modification. Proteins placed by automatic annotation (unreviewed entries).

Member: tRNA (guanine(46)-N(7))-methyltransferase (EC 2.1.1.33). Genes: trmB (BKM63_07635, A0A1J7BVN4)
  guanosine(46) in tRNA + S-adenosyl-L-methionine = N(7)-methylguanosine(46) in tRNA + S-adenosyl-L-homocysteine [RHEA:42708]
